GA12 biosynthesis

Organism: Corchorus capsularis
Source: CcapsularisCyc enzyme list, placed on PMN pathways by enzyme name (computationally predicted pathway/genome database)

Identifier: PWY-5034
Synonyms: gibberellin A12 biosynthesis
Pathway class: Gibberellin and Gibberellin Precursor Biosynthesis
Part of: superpathway of gibberellin GA12 biosynthesis
Linked pathways: gibberellin A12 -> gibberellin biosynthesis I (non C-3, non C-13 hydroxylation) -> gibberellin biosynthesis II (early C-3 hydroxylation) -> gibberellin biosynthesis III (early C-13 hydroxylation); ent-kaurene -> ent-kaurene biosynthesis I
Evidence in the reference record: experimental
References: PMID 12805613

Summary (from the reference record of this pathway):
General information: The conversion of ent-kaurene into GA12 is the second step in the gibberellin biosynthesis pathway. In higher plants, this process occurs in the endoplasmic reticulum. This conversion requires six oxidation steps performed by two multifunctional enzymes: ent-kaurene oxidase, a membrane-associated cytochrome P450 monooxygenase and ent-kaurenoic acid oxidase another P450. The former catalyzes the sequential oxidation of the C-19 methyl group of ent-kaurene via the alcohol and the aldehyde to the carboxylic acid ent-kaurenoic acid; the latter catalyzes the triple oxidation of ent-kaurenoic acid first on C-7, then on C-6 (this step involves the contraction of ring B from six C atoms to five, thereby transforming the ent-kaurane carbon skeleton to the ent-gibberellane structure) and C-7 again to form GA12. GA12 is a branch point gibberellin in higher plants, further undergoing various oxidations and cyclizations to form the whole spectrum of gibberellins.

Reactions in order:
1. H+ + ent-kaurene + dioxygen + NADPH => H2O + NADP+ + ent-kaurenol (EC 1.14.13.78; 1.14.13.78-RXN)
   enzyme: ent-kaur-16-ene oxidase, encoded by CCACVL1_08827
2. ent-kaurenol + NADPH + H+ + dioxygen => ent-kaurenal + NADP+ + 2 H2O (EC 1.14.13.78; RXN-5242)
   enzyme: ent-kaurenol 19-dehydrogenase, encoded by CCACVL1_08827
3. ent-kaurenal + NADPH + dioxygen => ent-kaur-16-en-19-oate + NADP+ + H2O (EC 1.14.13.78; RXN-7580)
   enzyme: ent-kaurenal 19-hydroxylase, encoded by CCACVL1_08827
4. H+ + ent-kaur-16-en-19-oate + dioxygen + NADPH => ent-7α-hydroxykaur-16-en-19-oate + H2O + NADP+ (EC 1.14.13.79; 1.14.13.79-RXN)
   enzyme: ent-kaurenoate monooxygenase, encoded by CCACVL1_22595
5. ent-7α-hydroxykaur-16-en-19-oate + NADPH + H+ + dioxygen => gibberellin A12-aldehyde + NADP+ + 2 H2O (EC 1.14.13.79; RXN1F-160)
   no enzyme is linked to this step in the database
6. gibberellin A12-aldehyde + NADPH + dioxygen => gibberellin A12 + NADP+ + H2O (EC 1.14.13.79; RXN1F-161)
   enzyme: GA12-aldehyde monooxygenase, encoded by CCACVL1_22595

Genes (2): CCACVL1_08827, CCACVL1_22595
